Organism: Camelina sativa

Inferred computationally, by protein orthology, from the curated rice pathway; names of forms and residue numbers follow that pathway's proteins.

Steps, following the curated links (steps without a link are placed after those that make their inputs):

Step 1: Formation of 3-ketosphinganine
Equation: L-Ser [cytosol] + PALM-CoA [cytosol] => 3-ketosphinganine [endoplasmic reticulum membrane] + CO2 [cytosol] + CoA-SH [cytosol]
Catalyst: Homologues of SPT [endoplasmic reticulum membrane], serine C-palmitoyltransferase activity (EC 2.3.1.50)
Where:
  L-Ser = L-serine zwitterion
  PALM-CoA = palmitoyl-CoA(4-)
  3-ketosphinganine = 3-dehydrosphinganine
  CoA-SH = coenzyme A(4-)
  Homologues of SPT = any of LOC104770728, Csa13g028190, Csa08g017990, LOC104780698, Csa06g022600, Csa09g050950

Step 2: Formation of sphinganine
Equation: 3-ketosphinganine [endoplasmic reticulum membrane] + NADPH [cytosol] => SPA [endoplasmic reticulum membrane] + NADP+ [cytosol]
Catalyst: Homologues of KDSR [endoplasmic reticulum membrane], 3-dehydrosphinganine reductase activity (EC 1.1.1.102)
Where:
  SPA = sphinganine
  Homologues of KDSR = any of Csa08g011830, Csa13g022110, LOC104770278, LOC104764291

Step 3: Formation of SPAP
Equation: SPA [endoplasmic reticulum membrane] + ATP [cytosol] => ADP [cytosol] + SPAP [cytosol]
Catalyst: Homologues of SphK [cytosol], sphingosine kinase activity (EC 2.7.1.91)
Where:
  SPAP = sphinganine 1-phosphate(1-)
  Homologues of SphK = any of Csa10g021850, LOC104731386, LOC104731385, LOC104718178, LOC104722904, LOC104722903
Next: step 4

Step 4: Formation of phosphoethanolamine
Equation: SPAP => HXAL + PETA
Compartment: cytosol
Catalyst: Homologues of SGPL1 [endoplasmic reticulum membrane], sphinganine-1-phosphate aldolase activity (EC 4.1.2.27)
Where:
  HXAL = hexadecanal
  PETA = O-phosphoethanolamine
  Homologues of SGPL1 = any of Csa17g037730, Csa03g031200, Csa14g035530

Step 5: Formation of dihydroceramide
Equation: SPA [endoplasmic reticulum membrane] + LCFA-CoA [cytosol] => DHCE [endoplasmic reticulum membrane] + CoA-SH [cytosol]
Catalyst: Homologues of SAT [endoplasmic reticulum membrane], sphingosine N-acyltransferase activity (EC 2.3.1.24)
Where:
  LCFA-CoA = long-chain fatty acyl-CoA
  DHCE = dihydroceramide
  Homologues of SAT = any of Csa01g022270, LOC104777883, LOC109124739, LOC104746311
Next: step 8, step 7, step 6

Step 6: Formation of ceramide 1-phosphate
Equation: CERA [endoplasmic reticulum membrane] + ATP [cytosol] => ADP [cytosol] + C1P [endoplasmic reticulum membrane]
Catalyst: Homologues of CERK [cytosol], ceramide kinase activity (EC 2.7.1.138)
Where:
  CERA = N-acylsphingoid
  C1P = N-acylsphingosine 1-phosphate
  Homologues of CERK = any of LOC104725930, LOC104725638, LOC104761129

Step 7: Formation of phytoceramide
Equation: O2 [cytosol] + DHCE [endoplasmic reticulum membrane] + NADPH [cytosol] => phytoceramide [endoplasmic reticulum membrane] + H2O + NADP+ [cytosol]
Catalyst: Homologues of FAH [endoplasmic reticulum membrane], fatty acid 2-hydroxylase activity
Where:
  Homologues of FAH = any of Csa03g028590, LOC104755724, LOC104750811, LOC104756847, LOC104788032, LOC104741160, LOC104701603

Step 8: Formation of CERA
Equation: DHCE [endoplasmic reticulum membrane] + O2 [cytosol] + NADPH [cytosol] => CERA [endoplasmic reticulum membrane] + H2O + NADP+ [cytosol]
Catalyst: Homologues of DES [endoplasmic reticulum membrane], sphingolipid delta-4 desaturase activity (EC 1.14.19.17)
Where:
  Homologues of DES = any of Csa13g052810, Csa02g011080, Csa02g014480, LOC104707649

Participating genes (37): Csa01g022270, Csa02g011080, Csa02g014480, Csa03g028590, Csa03g031200, Csa06g022600, Csa08g011830, Csa08g017990, Csa09g050950, Csa10g021850, Csa13g022110, Csa13g028190, Csa13g052810, Csa14g035530, Csa17g037730, LOC104701603, LOC104707649, LOC104718178, LOC104722903, LOC104722904, LOC104725638, LOC104725930, LOC104731385, LOC104731386, LOC104741160, LOC104746311, LOC104750811, LOC104755724, LOC104756847, LOC104761129, LOC104764291, LOC104770278, LOC104770728, LOC104777883, LOC104780698, LOC104788032, LOC109124739

Pathway: Sphingolipid metabolism
Plant Reactome R-CST-1119325; GO: sphingolipid metabolic process (GO:0006665)

Parent pathway: Fatty acid and lipid metabolism